Organism: Spirosoma endophyticum. Proteins placed by automatic annotation (unreviewed entries).

Sub-pathway: FMN from riboflavin (ATP route)
Step 1 of 1: riboflavin kinase (EC 2.7.1.26); FAD synthase (EC 2.7.7.2). Genes: SAMN05216167_108222 (A0A1I1WBY2)
  riboflavin + ATP = FMN + ADP + H(+) [RHEA:14357]
  FMN + ATP + H(+) = FAD + diphosphate [RHEA:17237]

Pathway: FMN biosynthesis (cofactor biosynthesis) in Spirosoma endophyticum.
